Putrescine degradation in Cronobacter turicensis z3032

Class: Amine and polyamine degradation. Proteins placed by automatic annotation (unreviewed entries).

Sub-pathway: 4-aminobutanal from putrescine (transaminase route)
Step 1 of 1: putrescine--2-oxoglutarate transaminase (EC 2.6.1.82); diamine transaminase (EC 2.6.1.29). Genes: patA (Ctu_04740, C9XU91)
  cadaverine + 2-oxoglutarate = 5-aminopentanal + L-glutamate [RHEA:61624]
  putrescine + 2-oxoglutarate = 1-pyrroline + L-glutamate + H2O [RHEA:12268]
  an alkane-alpha,omega-diamine + 2-oxoglutarate = an omega-aminoaldehyde + L-glutamate [RHEA:18217]

Sub-pathway: 4-aminobutanoate from 4-aminobutanal
Step 1 of 1: aminobutyraldehyde dehydrogenase (EC 1.2.1.19). Genes: patD (Ctu_20580, C9Y3T6)
  4-aminobutanal + NAD(+) + H2O = 4-aminobutanoate + NADH + 2 H(+) [RHEA:19105]
  5-aminopentanal + NAD(+) + H2O = 5-aminopentanoate + NADH + 2 H(+) [RHEA:61632]
